L-lysine degradation via saccharopine pathway in Myroides pelagicus

Class: Amino-acid degradation. Proteins placed by automatic annotation (unreviewed entries).

Sub-pathway: glutaryl-CoA from L-lysine
Step 6 of 6: dihydrolipoyllysine-residue succinyltransferase (EC 2.3.1.61). Genes: odhB (GJV77_01515, A0A7K1GJK3)
  N(6)-[(R)-dihydrolipoyl]-L-lysyl-[protein] + succinyl-CoA = N(6)-[(R)-S(8)-succinyldihydrolipoyl]-L-lysyl-[protein] + CoA [RHEA:15213]
